One subsystem of AGORA2 Staphylococcus epidermidis NIHLM039, a genome-scale metabolic model of Staphylococcus epidermidis NIHLM039, version 2.01: 3 reactions and 3 genes.

- formaldehyde + D-ribulose 5-phosphate(2-) ⇌ D-arabino-6-Phospho-hex-3-ulose in the cytosol. D-arabino-3-Hexulose 6-phosphate formaldehyde-lyase (EC 4.1.2.43), encoded by HMPREF9985_RS04375.
- D-arabino-6-Phospho-hex-3-ulose ⇌ D-Fructose 6-phosphate in the cytosol. 6-phospho-3-hexuloisomerase (EC 5.3.1.27), encoded by HMPREF9985_RS04380.
- 5,10-Methylenetetrahydromethanopterin + Nicotinamide adenine dinucleotide phosphate ⇌ 5,10-Methenyl-5,6,7,8-tetrahydromethanopterin + Nicotinamide adenine dinucleotide phosphate - reduced in the cytosol. 5,10-Methylenetetrahydromethanopterin: NADP+ Oxidoreductase, encoded by WP_002438089.1.

Genes: HMPREF9985_RS04380, HMPREF9985_RS04375, WP_002438089.1

Subsystem: Methane metabolism